Glycolysis / Gluconeogenesis - Natronosalvus halobius
KEGG pathway halv00010
Organism: Natronosalvus halobius (Prokaryotes > Archaea > Methanobacteriota > Natronosalvus)
The steps and any description are KEGG's general ones. This genome's genes are matched to them by orthology.
Class: Metabolism > Carbohydrate metabolism

Gluconeogenesis, oxaloacetate => fructose-6P (module M00003, complete in this genome):
Step 1: Oxaloacetate => Phosphoenolpyruvate. ATP + Oxaloacetate <=> ADP + Phosphoenolpyruvate + CO2 (R00341, EC 4.1.1.49). Catalysed by phosphoenolpyruvate carboxykinase (ATP): NGM15_03140.
Step 2: Phosphoenolpyruvate <=> 2-Phospho-D-glycerate. 2-Phospho-D-glycerate <=> Phosphoenolpyruvate + H2O (R00658, EC 4.2.1.11). Catalysed by enolase 1/2/3: eno (NGM15_00620).
Step 3: 2-Phospho-D-glycerate <=> 3-Phospho-D-glycerate (R01518, EC 5.4.2.11, 5.4.2.12). Catalysed by 2,3-bisphosphoglycerate-dependent phosphoglycerate mutase: NGM15_10690; 2,3-bisphosphoglycerate-independent phosphoglycerate mutase: gpmI (NGM15_12225).
Step 4: 3-Phospho-D-glycerate <=> 3-Phospho-D-glyceroyl phosphate. ATP + 3-Phospho-D-glycerate <=> ADP + 3-Phospho-D-glyceroyl phosphate (R01512, EC 2.7.2.3). Catalysed by phosphoglycerate kinase: NGM15_14685.
Step 5: 3-Phospho-D-glyceroyl phosphate <=> D-Glyceraldehyde 3-phosphate. D-Glyceraldehyde 3-phosphate + Orthophosphate + NAD+ <=> 3-Phospho-D-glyceroyl phosphate + NADH + H+ (R01061, EC 1.2.1.12, 1.2.1.59). Catalysed by glyceraldehyde 3-phosphate dehydrogenase (phosphorylating): gap (NGM15_14680); glyceraldehyde-3-phosphate dehydrogenase (NAD(P)+) (phosphorylating): NGM15_14675. Alternatively: D-Glyceraldehyde 3-phosphate + Orthophosphate + NADP+ <=> 3-Phospho-D-glyceroyl phosphate + NADPH + H+ (R01063, EC 1.2.1.59). Catalysed by glyceraldehyde-3-phosphate dehydrogenase (NAD(P)+) (phosphorylating): NGM15_14675.
Step 6: D-Glyceraldehyde 3-phosphate <=> Glycerone phosphate (R01015, EC 5.3.1.1). Catalysed by triosephosphate isomerase (TIM): tpiA (NGM15_05605).
Step 7: Glycerone phosphate + D-Glyceraldehyde 3-phosphate <=> D-Fructose 1,6-bisphosphate. D-Fructose 1,6-bisphosphate <=> Glycerone phosphate + D-Glyceraldehyde 3-phosphate (R01068, EC 4.1.2.13). Catalysed by fructose-bisphosphate aldolase, class I: NGM15_09720; fructose-bisphosphate aldolase / 2-amino-3,7-dideoxy-D-threo-hept-6-ulosonate synthase: NGM15_09285.
Step 8: D-Fructose 1,6-bisphosphate => D-Fructose 6-phosphate. D-Fructose 1,6-bisphosphate + H2O <=> D-Fructose 6-phosphate + Orthophosphate (R00762, EC 3.1.3.11). Catalysed by fructose-1,6-bisphosphatase I: NGM15_09725.

Pyruvate oxidation, pyruvate => acetyl-CoA (module M00307, complete in this genome):
Step 1: Pyruvate + Thiamin diphosphate => 2-(alpha-Hydroxyethyl)thiamine diphosphate. Pyruvate + Thiamin diphosphate <=> 2-(alpha-Hydroxyethyl)thiamine diphosphate + CO2 (R00014, EC 1.2.4.1). Catalysed by pyruvate dehydrogenase E1 component subunit alpha: NGM15_02675, pdhA (NGM15_07070), pdhA (NGM15_08590), pdhA (NGM15_12895), NGM15_17105; pyruvate dehydrogenase E1 component subunit beta: NGM15_12900, NGM15_17100.
Step 2: 2-(alpha-Hydroxyethyl)thiamine diphosphate + Enzyme N6-(lipoyl)lysine <=> [Dihydrolipoyllysine-residue acetyltransferase] S-acetyldihydrolipoyllysine + Thiamin diphosphate (R03270, EC 1.2.4.1). Catalysed by pyruvate dehydrogenase E1 component subunit alpha: NGM15_02675, pdhA, NGM15_17105; pyruvate dehydrogenase E1 component subunit beta: NGM15_12900, NGM15_17100.
Step 3: [Dihydrolipoyllysine-residue acetyltransferase] S-acetyldihydrolipoyllysine <=> Acetyl-CoA + Enzyme N6-(dihydrolipoyl)lysine. Acetyl-CoA + Enzyme N6-(dihydrolipoyl)lysine <=> CoA + [Dihydrolipoyllysine-residue acetyltransferase] S-acetyldihydrolipoyllysine (R02569, EC 2.3.1.12). Catalysed by pyruvate dehydrogenase E2 component (dihydrolipoyllysine-residue acetyltransferase): NGM15_12905, NGM15_17120.
* Alternative to steps 1-3: Pyruvate => Acetyl-CoA. Pyruvate + CoA + NAD+ <=> Acetyl-CoA + CO2 + NADH + H+ (R00209, EC 1.2.1.104). Catalysed by pyruvate dehydrogenase E1 component subunit alpha: NGM15_02675, pdhA, NGM15_17105; pyruvate dehydrogenase E1 component subunit beta: NGM15_12900, NGM15_17100; dihydrolipoyl dehydrogenase: lpdA (NGM15_12610), lpdA (NGM15_17115); pyruvate dehydrogenase E2 component (dihydrolipoyllysine-residue acetyltransferase): NGM15_12905, NGM15_17120. Alternatively: 2 Reduced ferredoxin + Acetyl-CoA + CO2 + 2 H+ <=> 2 Oxidized ferredoxin + Pyruvate + CoA (R01196, EC 1.2.7.1, 1.2.7.11). Catalysed by pyruvate ferredoxin oxidoreductase alpha subunit: NGM15_09495; pyruvate ferredoxin oxidoreductase beta subunit: NGM15_09490; 2-oxoglutarate/2-oxoacid ferredoxin oxidoreductase subunit alpha: NGM15_02940; 2-oxoglutarate/2-oxoacid ferredoxin oxidoreductase subunit beta: NGM15_02945.
Step 4: Enzyme N6-(dihydrolipoyl)lysine <=> Enzyme N6-(lipoyl)lysine. Enzyme N6-(dihydrolipoyl)lysine + NAD+ <=> Enzyme N6-(lipoyl)lysine + NADH + H+ (R07618, EC 1.8.1.4). Catalysed by dihydrolipoyl dehydrogenase: lpdA.

Glycolysis (Embden-Meyerhof pathway), glucose => pyruvate (module M00001, partly present):
Step 1: alpha-D-Glucose => alpha-D-Glucose 6-phosphate. ATP + alpha-D-Glucose <=> ADP + alpha-D-Glucose 6-phosphate (R01786, EC 2.7.1.2). Catalysed by glucokinase: NGM15_01500, NGM15_15140.
Step 2: alpha-D-Glucose 6-phosphate <=> D-Fructose 6-phosphate (R13199, EC 5.3.1.9). Catalysed by glucose-6-phosphate isomerase: NGM15_14165.
Step 3: D-Fructose 6-phosphate => D-Fructose 1,6-bisphosphate. Reaction R00756 or R05805. No gene is listed for this step.
Step 4: D-Fructose 1,6-bisphosphate <=> Glycerone phosphate + D-Glyceraldehyde 3-phosphate. Reaction R01068 (NGM15_09720, NGM15_09285), as in step 7 of module M00003.
Step 5: Glycerone phosphate <=> D-Glyceraldehyde 3-phosphate. Reaction R01015 (tpiA), as in step 6 of module M00003.
Step 6: D-Glyceraldehyde 3-phosphate <=> 3-Phospho-D-glyceroyl phosphate. Reaction R01061 (gap, NGM15_14675), as in step 5 of module M00003. Alternatively: Reaction R01063 (NGM15_14675), as in step 5 of module M00003.
Step 7: 3-Phospho-D-glyceroyl phosphate <=> 3-Phospho-D-glycerate. Reaction R01512 (NGM15_14685), as in step 4 of module M00003.
Step 8: 3-Phospho-D-glycerate <=> 2-Phospho-D-glycerate. Reaction R01518 (NGM15_10690, gpmI), as in step 3 of module M00003.
Step 9: 2-Phospho-D-glycerate <=> Phosphoenolpyruvate. Reaction R00658 (eno), as in step 2 of module M00003.
Step 10: Phosphoenolpyruvate => Pyruvate. ATP + Pyruvate <=> ADP + Phosphoenolpyruvate (R00200, EC 2.7.1.40). Catalysed by pyruvate kinase: pyk (NGM15_08675).

Further reactions:
* beta-D-Glucose => beta-D-Glucose 6-phosphate. ATP + beta-D-Glucose <=> ADP + beta-D-Glucose 6-phosphate (R01600, EC 2.7.1.2). Catalysed by glucokinase: NGM15_01500, NGM15_15140.
* alpha-D-Glucose 6-phosphate <=> beta-D-Glucose 6-phosphate (R02739, EC 5.3.1.9). Catalysed by glucose-6-phosphate isomerase: NGM15_14165.
* alpha-D-Glucose 6-phosphate <=> beta-D-Fructose 6-phosphate (R02740, EC 5.3.1.9). Catalysed by glucose-6-phosphate isomerase: NGM15_14165.
* Pyruvate <=> Phosphoenolpyruvate. ATP + Pyruvate + H2O <=> AMP + Phosphoenolpyruvate + Orthophosphate (R00199, EC 2.7.9.2). Catalysed by pyruvate, water dikinase: ppsA (NGM15_02195).
* Acetyl-CoA => Acetate. ATP + Acetate + CoA <=> ADP + Acetyl-CoA + Orthophosphate (R00229, EC 6.2.1.13). Catalysed by acetate---CoA ligase (ADP-forming): NGM15_07830.
* Acetate => Acetyl-CoA. ATP + Acetate + CoA <=> AMP + Diphosphate + Acetyl-CoA (R00235, EC 6.2.1.1). Catalysed by acetyl-CoA synthetase: acs (NGM15_03170), NGM15_05080, acs (NGM15_09330), acs (NGM15_09340).
* Acetaldehyde <=> Acetate. Acetaldehyde + NAD+ + H2O <=> Acetate + NADH + H+ (R00710, EC 1.2.1.3). Catalysed by aldehyde dehydrogenase (NAD+): NGM15_04825, NGM15_08515.
* D-Glucose 1-phosphate <=> alpha-D-Glucose 6-phosphate (R00959, EC 5.4.2.2). Catalysed by phosphomannomutase / phosphoglucomutase: glmM (NGM15_13615), glmM (NGM15_15720).

Modules complete in this genome:
* Glycolysis, core module involving three-carbon compounds (M00002)
* Gluconeogenesis, oxaloacetate => fructose-6P (M00003)
* Pyruvate oxidation, pyruvate => acetyl-CoA (M00307)
